Menaquinone biosynthesis in Dyella thiooxydans

Class: Quinol/quinone metabolism. Proteins placed by automatic annotation (unreviewed entries).

Sub-pathway: menaquinol from 1,4-dihydroxy-2-naphthoate
Step 2 of 2: demethylmenaquinone methyltransferase (EC 2.1.1.163); 2-methoxy-6-polyprenyl-1,4-benzoquinol methylase (EC 2.1.1.201). Genes: ubiE (ATSB10_26390, A0A160N2G5)
  a 2-demethylmenaquinol + S-adenosyl-L-methionine = a menaquinol + S-adenosyl-L-homocysteine + H(+) [RHEA:42640]
  a 2-methoxy-6-(all-trans-polyprenyl)benzene-1,4-diol + S-adenosyl-L-methionine = a 5-methoxy-2-methyl-3-(all-trans-polyprenyl)benzene-1,4-diol + S-adenosyl-L-homocysteine + H(+) [RHEA:28286]
